CMP-3-deoxy-D-manno-octulosonate biosynthesis in Duganella vulcania

Class: Nucleotide-sugar biosynthesis. Proteins placed by automatic annotation (unreviewed entries).

Sub-pathway: CMP-3-deoxy-D-manno-octulosonate from 3-deoxy-D-manno-octulosonate and CTP
Step 1 of 1: 3-deoxy-manno-octulosonate cytidylyltransferase (EC 2.7.7.38). Genes: kdsB (GTP81_13195, A0A845HEM8)
  3-deoxy-alpha-D-manno-oct-2-ulosonate + CTP = CMP-3-deoxy-beta-D-manno-octulosonate + diphosphate [RHEA:23448]
